Amino acid metabolism > biosynthesis
Brassica napus, MapMan bin assignment (PLAZA 5.0)

Identifier: 4.1
Parent bin: Amino acid metabolism
Child terms with annotated genes: Amino acid metabolism > biosynthesis > glutamate family (131); Amino acid metabolism > biosynthesis > aspartate family (204); Amino acid metabolism > biosynthesis > pyruvate family (79); Amino acid metabolism > biosynthesis > serine family (52); Amino acid metabolism > biosynthesis > shikimate family (100)

Amino acid metabolism > biosynthesis > glutamate family (131):
A05p06600 C04p65960 A04p28640 C05p39540 A04p12110 C02p37070 A06p23070 C09p62360 C03p60030 A06p07520 A03p66520 C03p68330 C07p29380 A07p33040 C02p32480 A04p04360 C03p07820 C07p53830 C03p28490 A02p15970 A02p32570 C03p82400 A09p36600 C02p50150 C09p30550
A06p06470 C04p10550 C09p18820 A10p22080 C01p20130 A05p09610 A03p23870 A01p16140 C03p77610 C02p04750 C04p04010 A06p30510 C06p43290 A05p08460 C04p34850 A09p34390 A09p34420 A07p38090 A03p22290 C04p36750 A09p48600 A02p17560 C04p11920 A07p28900 A05p32080
C04p67610 A01p01350 A01p18110 A05p25460 C04p16080 C03p26390 A02p04130 C03p24950 C03p82420 C05p09090 C08p30930 C01p11580 A07p45100 A09p50430 C03p09650 C01p45280 C04p17110 A04p03050 C09p23190 A08p23810 C01p01500 C06p45990 A01p09880 C05p28660 C01p41840
C09p65910 A03p08280 C04p26360 A09p15570 C06p25140 A09p08450 C04p26910 C06p39300 A01p32660 A10p23880 C04p63390 C02p26550 C05p31190 C07p62550 A05p03440 C05p48580 C04p07710 C01p46430 C03p62550 C09p59870 C04p16840 A07p35920 C08p09060 C03p23440 A01p36600
A01p00240 C06p32680 A10p26770 C09p49210 C02p29210 A03p06820 C05p07880 C09p09570 C07p49180 C01p23080 A03p08290 A03p50790 A10p14750 A05p26300 A06p46110 A09p18570 A03p20000 A03p65450 A04p30250 A01p28170 C06p53930 C05p40930 A03p55590 A02p23340 A04p26050
C03p09640 C08p33110 C02p08980 C01p35730 A09p23710 C04p45770

Amino acid metabolism > biosynthesis > aspartate family (204):
C01p28430, C03p77330, A09p51130, A08p24000, C09p12320, A03p41760, C04p10610, C09p64980, A03p33420, C09p17470, A04p24470, C03p11920, C03p67270, A09p12340, A08p03360, C03p71440, A10p25730, C08p37950, C03p71430, C09p26020, C08p45410, A06p27160, C05p08240, A01p24600, C01p43730,
A09p53110, C01p05030, A09p35010, A09p46600, C05p30420, C05p12750, C05p12760, C03p04940, A10p24930, A02p28030, A07p03760, C01p43720, A08p34210, C03p58080, A08p17460, A09p11260, A06p06740, A10p28560, C04p31710, A02p09980, A03p32700, A09p55050, A01p30940, A06p31830, C08p28920,
C07p63580, A10p23540, C02p08250, A02p13400, C09p68860, A05p29850, A09p36790, C05p40390, C03p50560, C09p64810, A09p65210, A05p05470, C08p49150, A03p24640, C08p13390, C04p61340, C08p32380, A02p01820, A03p05250, A04p00140, A07p21740, A07p08130, C04p70860, A01p04640, A08p34200,
A01p37950, A01p08320, C03p66890, C01p48170, C07p06030, C03p10010, C03p89440, C02p07670, C02p16560, C08p24690, C02p09490, A10p19050, C05p50340, A10p21560, C01p13860, C03p06190, A03p10380, A05p26000, C02p06030, A05p03300, C06p36700, C08p35810, C02p30320, C01p13830, A06p20380,
C09p68850, A04p33840, A01p34290, C03p06040, A06p18040, A01p25340, C04p17990, C03p61180, A03p06410, A05p44840, C03p50630, A06p34120, A02p10810, C01p30690, A08p03370, A03p41380, A08p31810, C02p21040, A08p19530, C08p16920, A06p03780, C03p39800, C04p35400, C07p12270, C03p07390,
C03p40630, C04p06410, A09p10380, C06p21540, A03p05370, A07p06400, A02p18290, A06p10860, A06p42120, A02p04560, A04p01360, C05p43960, A10p25890, C02p17920, C03p86460, C02p21700, A09p14480, C09p63800, A05p08530, C03p51140, A05p13740, A07p24230, C01p32280, C03p55800, A03p44920,
A01p22970, A10p28570, C03p89460, C06p05000, C06p25560, C06p04320, C09p43840, C03p20980, C03p29380, C08p13380, C05p12790, C01p09360, C04p61310, C03p66880, C07p35330, A05p28510, C01p39410, A06p42390, C02p05580, A08p16520, C07p09540, C09p75430, A03p17900, C04p33900, C02p44300,
A03p04450, A09p20580, C09p13290, A05p33340, A09p51140, C05p63200, C08p33940, A04p33160, C03p89070, C09p59050, A09p49970, A02p03460, C07p34940, C05p45050, A10p11240, C04p29960, A01p11690, A01p34300, A03p08570, A02p12930, A04p03780, A04p02460, C09p39400, C09p14550, C09p55070,
C03p85360, C04p71570, A06p06750, C05p08230

Amino acid metabolism > biosynthesis > pyruvate family (79):
- C05p08230
- C08p13380
- C02p08250
- A07p45110
- A08p34210
- A05p03590
- A08p03360
- C04p42460
- C08p49150
- A09p51130
- A01p24600
- A03p23950
- A02p23460
- A02p23480
- A05p29850
- A07p24230
- C04p04150
- A05p03300
- A05p13740
- C03p20980
- C02p37160
- C03p89440
- C08p08140
- C07p12270
- A06p06750
- C08p33940
- A09p51140
- A01p25340
- A04p02460
- C05p15690
- A09p65210
- C05p08240
- A09p59930
- C04p61310
- A09p60470
- A06p13250
- A02p03460
- C04p17990
- A04p08700
- A01p30940
- A06p06740
- A08p34200
- C02p21700
- A04p24470
- A06p14540
- C01p30690
- C03p28570
- C04p33900
- C08p43360
- C02p06590
- C01p32280
- C07p35330
- A02p13400
- C05p45050
- C06p53940
- C08p13390
- A02p23450
- C06p05000
- C02p37180
- A06p18040
- C01p39410
- A08p06810
- C05p16770
- C03p50630
- A07p08130
- A02p02370
- C06p25560
- C08p17820
- C03p50560
- A06p42120
- A03p17900
- A08p30980
- C04p61340
- A03p41380
- C08p24690
- A08p03370
- C02p37150
- C03p89460
- C08p43950

Amino acid metabolism > biosynthesis > serine family (52):
A01p04240, A01p22660, A03p13200, A03p41240, A03p62730, A04p02060, A04p08230, A04p33050, A05p03960, A05p17220, A05p36430, A06p14760, A06p33740, A06p33750, A08p00160, A08p06530, A08p07930, A08p11530, A08p17010, A08p21800, A08p28660, A08p30280, A08p30760, A09p11460, A09p42750,
A10p14100, C01p04630, C01p28250, C03p15470, C03p50350, C03p58570, C03p80790, C03p85920, C03p93350, C04p04710, C04p14780, C04p33000, C04p41940, C04p70750, C05p16910, C05p21040, C05p54840, C06p16300, C07p60280, C08p07570, C08p18160, C08p18810, C08p21280, C08p42160, C09p13480,
C09p48330, C09p61610

Amino acid metabolism > biosynthesis > shikimate family (100):
C02p02440 C03p53670 C07p15230 A07p43560 C06p53040 C07p38950 A03p34650 A04p33720 C01p01010 A03p24620 A05p20860 C07p55030 A06p41650 C05p59680 C03p02750 C08p21500 A03p25160 A09p02040 A08p26790 A05p05320 A03p44300 C04p71450 A01p04750 C05p60900 C05p35350
A02p00720 A03p02410 C03p73170 A05p41690 C02p04720 A10p21530 A09p39040 C06p02570 C05p25470 C03p42990 C04p56990 A09p42390 A10p18290 C04p51060 A08p28550 C09p04220 C06p52230 C05p09890 C08p14960 A06p40060 C06p37020 A09p65960 C08p04710 A06p26900 C03p29350
C03p31210 A05p40570 A07p31640 A04p16530 A09p04000 A02p04620 C02p11060 C08p29790 A08p33230 C06p40550 C07p10260 C01p00580 C05p21500 C01p06090 C03p42120 A01p00880 A09p10150 A09p47590 A03p26150 A06p08340 C04p58660 C03p67310 C07p38100 A10p30630 BNapus_Darmor_BZH_scaffold_38p00530
A03p57040 C08p50070 C09p30460 A08p04400 C09p53940 A04p21160 A10p12100 C07p35970 C08p50090 A03p35380 A06p39320 A01p00420 C01p05160 C09p71100 BNapus_Darmor_BZH_scaffold_118p00200 C03p30000 A07p35670 C09p59000 C09p02130 C02p09560 A09p61260 C09p45310 C03p54710 C08p44820 C09p12030
